Organism: Flavobacterium sandaracinum. Proteins placed by automatic annotation (unreviewed entries).

Other members. Genes: efp (E0F91_03050, A0A4R5D7G4)

Pathway: polypeptide chain elongation (protein biosynthesis) in Flavobacterium sandaracinum.
